Secondary metabolism > phenolics > flavonoid biosynthesis > flavones > type-I flavone synthase
Arabidopsis thaliana, MapMan bin assignment (PLAZA 5.0)

Identifier: 9.2.2.4.1
Parent bin: Secondary metabolism > phenolics > flavonoid biosynthesis > flavones

Genes assigned to this bin (1):
- DMR6 (2-oxoglutarate (2OG) and Fe(II)-dependent oxygenase superfamily protein)
